Bacterial chemotaxis - Methyloceanibacter caenitepidi
KEGG pathway mcg02030
Organism: Methyloceanibacter caenitepidi (Prokaryotes > Bacteria > Alphaproteobacteria > Methyloceanibacter)
Derived from the reference map by orthology, which does not show that the pathway is active here.
Only part of this genome's gene assignments is listed here.
Class: Cellular Processes > Cell motility

Interactions and regulation (reference wiring, genes placed by orthology)
GL4_2826 [cheA] activates GL4_0953 [cheY]/GL4_2824 [cheY] and GL4_2823 [cheB] by phosphorylation.
GL4_2823 [cheB] activates and inhibits GL4_2709 [mcp] by demethylation.
GL4_2709 [mcp] activates the complex of GL4_2825 [cheW] + GL4_2826 [cheA].
GL4_2822 [cheR] activates and inhibits GL4_2709 [mcp] by methylation.

Genes
GL4_2822: chemotaxis protein methyltransferase CheR [K00575; EC 2.1.1.80]
GL4_3024: flagellar motor rotation protein MotB [K02557]
GL4_2709: methyl-accepting chemotaxis protein [K03406]
GL4_2826: signal transduction histidine kinase CheA [K03407; EC 2.7.13.3]
GL4_2825: positive regulator of CheA protein activity [K03408]
GL4_2823: chemotaxis response regulator protein-glutamate methylesterase CheB [K03412; EC 3.1.1.61, 3.5.1.44]
GL4_0953: chemotaxis regulator - transmits chemoreceptor signals to flagelllar motor components CheY [K03413]
GL4_2824: chemotaxis regulator - transmits chemoreceptor signals to flagelllar motor components CheY [K03413]
